Organism: Photorhabdus namnaonensis. Proteins placed by automatic annotation (unreviewed entries).

Sub-pathway: D-ribose 5-phosphate from D-ribulose 5-phosphate (non-oxidative stage)
Step 1 of 1: ribose-5-phosphate isomerase (EC 5.3.1.6). Genes: rpiA (Phpb_00619, A0A1B8YLU7)
  aldehydo-D-ribose 5-phosphate = D-ribulose 5-phosphate [RHEA:14657]

Sub-pathway: D-glyceraldehyde 3-phosphate and beta-D-fructose 6-phosphate from D-ribose 5-phosphate and D-xylulose 5-phosphate (non-oxidative stage)
Step 2 of 3: transaldolase (EC 2.2.1.2). Genes: talB (Phpb_04232, A0A1B8YC43)
  D-sedoheptulose 7-phosphate + D-glyceraldehyde 3-phosphate = D-erythrose 4-phosphate + beta-D-fructose 6-phosphate [RHEA:17053]

Sub-pathway: D-ribulose 5-phosphate from D-glucose 6-phosphate (oxidative stage)
Step 1 of 3: glucose-6-phosphate dehydrogenase (NADP(+)) (EC 1.1.1.49); glucose-6-phosphate dehydrogenase [NAD(P)(+)] (EC 1.1.1.363). Genes: zwf (Phpb_03869, A0A1B8YCN0)
  D-glucose 6-phosphate + NADP(+) = 6-phospho-D-glucono-1,5-lactone + NADPH + H(+) [RHEA:15841]
Step 2 of 3: 6-phosphogluconolactonase (EC 3.1.1.31). Genes: pgl (Phpb_02386, A0A1B8YHA7)
  6-phospho-D-glucono-1,5-lactone + H2O = 6-phospho-D-gluconate + H(+) [RHEA:12556]
Step 3 of 3: phosphogluconate dehydrogenase (NADP(+)-dependent, decarboxylating) (EC 1.1.1.44). Genes: gnd (Phpb_04492, A0A1B8YBM6)
  6-phospho-D-gluconate + NADP(+) = D-ribulose 5-phosphate + CO2 + NADPH [RHEA:10116]

Pathway: pentose phosphate pathway (carbohydrate degradation) in Photorhabdus namnaonensis.
